Steroid biosynthesis in Burkholderia oklahomensis C6786
Subsystem of 441162.11 (emmamglass/ProbioticsAndWomensHealth), a genome-scale metabolic model of Burkholderia oklahomensis C6786. It holds 7 reactions and 5 genes.
The model file names no subsystems; reactions are grouped by the subsystem or pathway that their identifiers have in BiGG, VMH, KEGG or MetaCyc, so a group may be only a fragment of its pathway.
The model names genes by KEGG entries, such as hch:HCH_01597. These are probably homologs, not this organism's own genes.

1. 5alpha-cholest-7-en-3beta-ol, NAD(P)H:oxygen 5-oxidoreductase (rxn15679_c), EC 1.14.21.6
   Episterol + NADP <=> 5-Dehydroepisterol + NADPH + H+  (cytosol)
   Genes: hch:HCH_01597 or hhy:Halhy_6584 or palg:HFP57_12470

2. R07491 (rxn33738_c), EC 1.14.21.6, 1.3.3.-
   Episterol <=> 2 H+ + 5-Dehydroepisterol  (cytosol)
   Genes: hch:HCH_01597 or hhy:Halhy_6584 or palg:HFP57_12470

3. rxn07317 (rxn07317_c), EC 1.14.21.6
   delta7-Avenasterol <=> 5-Dehydroavenasterol + 2 H+  (cytosol)
   Genes: hch:HCH_01597 or hhy:Halhy_6584 or palg:HFP57_12470

4. Delta7-Sterol-C5(6)-Desaturase (rxn35629_c), EC 1.14.21.6
   Lathosterol + NADPH + O2 + H+ => Provitamin D3 + 2 H2O + NADP  (cytosol)
   Genes: hch:HCH_01597 or hhy:Halhy_6584 or palg:HFP57_12470

5. cholesterol ester acylhydrolase (rxn01066_c), EC 3.1.1.13
   Cholesterol ester + H2O <=> Cholesterol + Carboxylic acid + H+  (cytosol)
   Genes: gpb:HDN1F_03120

6. Farnesyl-diphosphate:farnesyl-diphosphate farnesyltransferase (rxn37933_c), EC 2.5.1.-, 2.5.1.103, 2.5.1.21
   2 Farnesyldiphosphate => PPi + H+ + Presqualene diphosphate  (cytosol)
   Genes: boc:BG90_3787

7. SQS (rxn38677_c), EC 1.3.1.96, 2.5.1.21
   Presqualene diphosphate + NADPH => NADP + PPi + Supraene  (cytosol)
   Genes: boc:BG90_3787